Ethanolamine degradation in Leptospira congkakensis

Class: Amine and polyamine degradation. Proteins placed by automatic annotation (unreviewed entries).

Member: ethanolamine ammonia-lyase (EC 4.3.1.7). Genes: eutB (EHQ69_00350, A0A4Z1AER1), eutC (EHQ69_00355, A0A4Z1AJA2)
  ethanolamine = acetaldehyde + NH4(+) [RHEA:15313]
